Prostaglandin biosynthesis in Bison bison bison

Class: Lipid metabolism. Proteins placed by automatic annotation (unreviewed entries).

Member: prostaglandin-E synthase (EC 5.3.99.3). Genes: PTGES3 (A0A6P3HEM3)
  prostaglandin H2 = prostaglandin E2 [RHEA:12893]
Member: prostaglandin-E synthase (EC 5.3.99.3). Genes: PTGES2 (A0A6P3IVL1)
  prostaglandin H2 = prostaglandin E2 [RHEA:12893]
  prostaglandin H2 = (12S)-hydroxy-(5Z,8E,10E)-heptadecatrienoate + malonaldehyde [RHEA:48644]
Member: prostaglandin-endoperoxide synthase (EC 1.14.99.1). Genes: PTGS2 (A0A6P3IA02)
  (5Z,8Z,11Z,14Z)-eicosatetraenoate + AH2 + 2 O2 = prostaglandin H2 + A + H2O [RHEA:23728]
  (9Z,12Z)-octadecadienoate + AH2 + O2 = (9R)-hydroxy-(10E,12Z)-octadecadienoate + A + H2O [RHEA:75447]
  (9Z,12Z)-octadecadienoate + AH2 + O2 = (9S)-hydroxy-(10E,12Z)-octadecadienoate + A + H2O [RHEA:75459]
  (9Z,12Z)-octadecadienoate + AH2 + O2 = (13S)-hydroxy-(9Z,11E)-octadecadienoate + A + H2O [RHEA:75451]
  (9Z,12Z)-octadecadienoate + AH2 + O2 = (13R)-hydroxy-(9Z,11E)-octadecadienoate + A + H2O [RHEA:75455]
  (5Z,8Z,11Z,14Z)-eicosatetraenoate + 2 O2 = prostaglandin G2 [RHEA:42596]
  prostaglandin G2 + AH2 = prostaglandin H2 + A + H2O [RHEA:42600]
  prostaglandin G3 + AH2 = prostaglandin H3 + A + H2O [RHEA:50448]
  2-(5Z,8Z,11Z,14Z)-eicosatetraenoyl-sn-glycero-3-phosphocholine + AH2 + O2 = 2-[(15S)-hydroxy-(5Z,8Z,11Z,13E)-eicosatetraenoyl]-sn-glycero-3-phosphocholine + A + H2O [RHEA:53684]
  2-glyceryl-prostaglandin G2 + AH2 = 2-glyceryl-prostaglandin H2 + A + H2O [RHEA:45292]
  (9Z,12Z)-octadecadienoate + AH2 + O2 = 9-hydroxy-(10E,12Z)-octadecadienoate + A + H2O [RHEA:50864]
  (5S)-hydroxy-(6E,8Z,11Z,14Z)-eicosatetraenoate + AH2 + O2 = (5S,15S)-dihydroxy-(6E,8Z,11Z,13E)-eicosatetraenoate + A + H2O [RHEA:48808]
  (5Z,8Z,11Z,14Z,17Z)-eicosapentaenoate + AH2 + O2 = (18S)-hydroxy-(5Z,8Z,11Z,14Z,16E)-eicosapentaenoate + A + H2O [RHEA:50200]
  (5Z,8Z,11Z,14Z,17Z)-eicosapentaenoate + AH2 + O2 = (18R)-hydroxy-(5Z,8Z,11Z,14Z,16E)-eicosapentaenoate + A + H2O [RHEA:48836]
  (7Z,10Z,13Z,16Z,19Z)-docosapentaenoate + AH2 + O2 = 13R-hydroxy-(7Z,10Z,14E,16Z,19Z)-docosapentaenoate + A + H2O [RHEA:48852]
  (4Z,7Z,10Z,13Z,16Z,19Z)-docosahexaenoate + AH2 + O2 = 17R-hydroxy-(4Z,7Z,10Z,13Z,15E,19Z)-docosahexaenoate + A + H2O [RHEA:48816]
  (4Z,7Z,10Z,13Z,16Z,19Z)-docosahexaenoate + AH2 + O2 = 13-hydroxy-(4Z,7Z,10Z,14E,16Z,19Z)-docosahexaenoate + A + H2O [RHEA:48820]
  (5Z,8Z,11Z,14Z,17Z)-eicosapentaenoate + AH2 + O2 = (15R)-hydroxy-(5Z,8Z,11Z,13E,17Z)-eicosapentaenoate + A + H2O [RHEA:48840]
  prostaglandin G1 + AH2 = prostaglandin H1 + A + H2O [RHEA:50432]
  2-(5Z,8Z,11Z,14Z)-eicosatetraenoyl-sn-glycero-3-phosphocholine + AH2 + O2 = 2-[(15R)-hydroxy-(5Z,8Z,11Z,13E)-eicosatetraenoyl]-sn-glycero-3-phosphocholine + A + H2O [RHEA:53680]
  (5Z,8Z,11Z,14Z)-eicosatetraenoate + O2 = 11R-hydroperoxy-(5Z,8Z,12E,14Z)-eicosatetraenoate [RHEA:42280]
  (5S)-hydroxy-(6E,8Z,11Z,14Z)-eicosatetraenoate + AH2 + O2 = (5S,11R)-dihydroxy-(6E,8Z,12E,14Z)-eicosatetraenoate + A + H2O [RHEA:48804]
  (5Z,8Z,11Z,14Z,17Z)-eicosapentaenoate + AH2 + O2 = (15S)-hydroxy-(5Z,8Z,11Z,13E,17Z)-eicosapentaenoate + A + H2O [RHEA:50196]
  (5S)-hydroxy-(6E,8Z,11Z,14Z)-eicosatetraenoate + AH2 + O2 = (5S,15R)-dihydroxy-(6E,8Z,11Z,13E)-eicosatetraenoate + A + H2O [RHEA:48812]
  (5Z,8Z,11Z,14Z)-eicosatetraenoate + AH2 + O2 = (11R)-hydroxy-(5Z,8Z,12E,14Z)-eicosatetraenoate + A + H2O [RHEA:50852]
  2-(5Z,8Z,11Z,14Z-eicosatetraenoyl)-glycerol + 2 O2 = 2-glyceryl-prostaglandin G2 [RHEA:45288]
  2-(5Z,8Z,11Z,14Z)-eicosatetraenoyl-sn-glycero-3-phosphocholine + 2 O2 = 2-(prostaglandin G2)-sn-glycero-3-phosphocholine [RHEA:54212]
  (9Z,12Z)-octadecadienoate + AH2 + O2 = 13-hydroxy-(9Z,11E)-octadecadienoate + A + H2O [RHEA:50860]
  (5Z,8Z,11Z,14Z,17Z)-eicosapentaenoate + AH2 + O2 = (11R)-hydroxy-(5Z,8Z,12E,14Z,17Z)-eicosapentaenoate + A + H2O [RHEA:50848]
  2-(5Z,8Z,11Z,14Z)-eicosatetraenoyl-sn-glycero-3-phosphoethanolamine + 2 O2 = 2-(prostaglandin G2)-sn-glycero-3-phosphoethanolamine [RHEA:54204]
  (8Z,11Z,14Z)-eicosatrienoate + 2 O2 = prostaglandin G1 [RHEA:50424]
  (5Z,8Z,11Z,14Z)-eicosatetraenoate + O2 = (15R)-hydroperoxy-(5Z,8Z,11Z,13E)-eicosatetraenoate [RHEA:42284]
  (5Z,8Z,11Z,14Z,17Z)-eicosapentaenoate + 2 O2 = prostaglandin G3 [RHEA:50444]
  2-(prostaglandin G2)-sn-glycero-3-phosphoethanolamine + AH2 = 2-(prostaglandin H2)-sn-glycero-3-phosphoethanolamine + A + H2O [RHEA:54208]
  2-(prostaglandin G2)-sn-glycero-3-phosphocholine + AH2 = 2-(prostaglandin H2)-sn-glycero-3-phosphocholine + A + H2O [RHEA:54216]
  (5Z,8Z,11Z,14Z)-eicosatetraenoate + AH2 + O2 = (15R)-hydroxy-(5Z,8Z,11Z,13E)-eicosatetraenoate + A + H2O [RHEA:50856]
  2-(5Z,8Z,11Z,14Z)-eicosatetraenoyl-sn-glycero-3-phosphocholine + AH2 + O2 = 2-[(11R)-hydroxy-(5Z,8Z,12E,14Z)-eicosatetraenoyl]-sn-glycero-3-phosphocholine + A + H2O [RHEA:53676]
  (15S)-hydroperoxy-(5Z,8Z,11Z,13E)-eicosatetraenoate + AH2 = (15S)-hydroxy-(5Z,8Z,11Z,13E)-eicosatetraenoate + A + H2O [RHEA:48856]
Member: prostaglandin-endoperoxide synthase (EC 1.14.99.1). Genes: PTGS1 (A0A6P3I7H3)
  (9Z,12Z)-octadecadienoate + AH2 + O2 = (13S)-hydroxy-(9Z,11E)-octadecadienoate + A + H2O [RHEA:75451]
  (9Z,12Z)-octadecadienoate + AH2 + O2 = (13R)-hydroxy-(9Z,11E)-octadecadienoate + A + H2O [RHEA:75455]
  (9Z,12Z)-octadecadienoate + AH2 + O2 = (9S)-hydroxy-(10E,12Z)-octadecadienoate + A + H2O [RHEA:75459]
  (5Z,8Z,11Z,14Z)-eicosatetraenoate + AH2 + 2 O2 = prostaglandin H2 + A + H2O [RHEA:23728]
  (9Z,12Z)-octadecadienoate + AH2 + O2 = (9R)-hydroxy-(10E,12Z)-octadecadienoate + A + H2O [RHEA:75447]
  prostaglandin G2 + AH2 = prostaglandin H2 + A + H2O [RHEA:42600]
  (5Z,8Z,11Z,14Z)-eicosatetraenoate + 2 O2 = prostaglandin G2 [RHEA:42596]
